L-alanine degradation via transaminase pathway in Golovinomyces cichoracearum

Class: Amino-acid degradation. Proteins placed by automatic annotation (unreviewed entries).

Other members. Genes: GcM3_082041 (A0A420IMU4)
